Organism: Desulfosarcina ovata subsp. ovata. Proteins placed by automatic annotation (unreviewed entries).

Other members. Genes: phbC_1 (DSCOOX_03390, A0A5K8A3Q1), DSCOOX_03380 (A0A5K8A420), phbC_2 (DSCOOX_51910, A0A5K8AHA2), DSCOOX_51900 (A0A5K8AJN4)

Pathway: poly-(R)-3-hydroxybutanoate biosynthesis (biopolymer metabolism) in Desulfosarcina ovata subsp. ovata.
